Organism: Streptomyces yokosukanensis. Proteins placed by automatic annotation (unreviewed entries).

Sub-pathway: 2,5-dioxopentanoate from D-glucarate
Step 2 of 2: 5-dehydro-4-deoxyglucarate dehydratase (EC 4.2.1.41). Genes: AQI95_21685 (A0A117Q1T6), AQI95_17385 (A0A117Q2Z7)
  5-dehydro-4-deoxy-D-glucarate + H(+) = 2,5-dioxopentanoate + CO2 + H2O [RHEA:24608]

Pathway: D-glucarate degradation (carbohydrate acid metabolism) in Streptomyces yokosukanensis.
